Nucleotide excision repair - Geoglobus acetivorans
KEGG pathway gac03420
Organism: Geoglobus acetivorans (Prokaryotes > Archaea > Methanobacteriota > Geoglobus)
Genes are placed on KEGG's reference pathway by orthology. The organism may not use every step.
Class: Genetic Information Processing > Replication and repair

Genes
* GACE_2248: DNA polymerase sliding clamp protein PCNA [K04802]
* GACE_0879: DNA polymerase sliding clamp protein PCNA [K04802]
* GACE_1561: ATP-dependent DNA ligase [K10747; EC 6.5.1.1, 6.5.1.6, 6.5.1.7]
